Lman1
Organism: Rattus norvegicus (translated from human by orthology)
Evidence: text mining, prediction, high-throughput screens or automatic expansion of pathway diagrams; not curated as such by hand
Identifier: A0A0G2JXC1

Text-mined or predicted regulation:
1. Transcription factors without a cited paper, each regulates transcription of Lman1: A6IHU9, Ets1, Fos, Foxa1, Tfap2c [PAZAR, DoRothEA confidence D]; Relb [ReMap, DoRothEA confidence D]